Organism: Stakelama tenebrarum. Proteins placed by automatic annotation (unreviewed entries).

Member: N-acylneuraminate cytidylyltransferase (EC 2.7.7.43). Genes: G5C33_06920 (A0A6G6Y409)
  an N-acylneuraminate + CTP = a CMP-N-acyl-beta-neuraminate + diphosphate [RHEA:11344]

Pathway: N-acetylneuraminate metabolism (amino-sugar metabolism) in Stakelama tenebrarum.
